Organism: Rattus norvegicus (translated from human by orthology)

Regulation collected from pathway and interaction resources:
- Foxp3 regulates transcription of [this gene product] [HTRIdb; PMID 20554955]

Target: Purg
Identifier: D3ZYS1